Protein export - Chrysemys picta (western painted turtle)
KEGG pathway cpic03060
Organism: Chrysemys picta (western painted turtle) (Eukaryotes > Animals > Reptiles > Testudines)
Genes are placed on KEGG's reference pathway by orthology. The organism may not use every step.
Class: Genetic Information Processing > Folding, sorting and degradation

[Genes]
- GET3 (101940606): ATPase GET3 [K01551; EC 7.3.2.7, 7.3.-.-]
- SRP14 (101942305): signal recognition particle subunit SRP14 [K03104]
- SRP19 (101951723): signal recognition particle subunit SRP19 [K03105]
- SRP54 (101949882): signal recognition particle subunit SRP54 [K03106; EC 3.6.5.4]
- SRP68 (101945197): signal recognition particle subunit SRP68 [K03107]
- SRP72 (101948256): signal recognition particle subunit SRP72 [K03108]
- SRP9 (101936325): signal recognition particle subunit SRP9 [K03109]
- OXA1L (101948124): YidC/Oxa1 family membrane protein insertase [K03217]
- SEC61G (101953386): protein transport protein Sec61 subunit gamma [K07342]
- SEC61B (101942913): protein transport protein Sec61 subunit beta isoform X3 [K09481]
- HSPA5 (101940302): endoplasmic reticulum chaperone BiP [K09490; EC 5.6.1.10]
- SEC63 (101944259): translocation protein SEC63 [K09540]
- IMMP1L (101933848): mitochondrial inner membrane protease subunit 1 [K09647; EC 3.4.21.-]
- IMMP2L (101953197): mitochondrial inner membrane protease subunit 2 isoform X1 [K09648; EC 3.4.21.-]
- SEC61A1 (101938621): protein transport protein Sec61 subunit alpha [K10956]
- SEC61A2 (101939960): protein transport protein Sec61 subunit alpha isoform X3 [K10956]
- 101951513: signal recognition particle receptor subunit beta [K12272]
- SEC62 (101947129): translocation protein SEC62 [K12275]
- SPCS1 (101946447): signal peptidase complex subunit 1 [K12946; EC 3.4.-.-]
- 122173686: signal peptidase complex subunit 1 [K12946; EC 3.4.-.-]
- SPCS2 (101952461): signal peptidase complex subunit 2 [K12947; EC 3.4.-.-]
- SPCS3 (101938049): signal peptidase complex subunit 3 [K12948; EC 3.4.-.-]
- SEC11C (101931512): signal peptidase I [K13280; EC 3.4.21.89]
- SEC11A (101941603): signal peptidase I [K13280; EC 3.4.21.89]
- SRPRA (101931871): signal recognition particle receptor subunit alpha [K13431]
- SGTA (101943783): small glutamine-rich tetratricopeptide repeat-containing protein alpha isoform X1 [K16365]
- GET1 (101936287): guided entry of tail-anchored proteins factor 1 [K22384]
- GET4 (101938092): Golgi to ER traffic protein 4 homolog [K23387]
- UBL4A (101939297): ubiquitin-like protein 4A [K23388]
- BAG6 (101937160): large proline-rich protein BAG6 [K23390]
- TMEM208 (101934020): SRP-independent targeting protein 2 [K27164]
